Organism: Rhodococcus coprophilus. Proteins placed by automatic annotation (unreviewed entries).

Other members. Genes: crtM (NCTC10994_02754, A0A2X4UIK8)

Pathway: phytoene biosynthesis (carotenoid biosynthesis) in Rhodococcus coprophilus.
